# Glycosphingolipid biosynthesis - globo and isoglobo series - Trichoderma asperellum
KEGG pathway tasp00603
Organism: Trichoderma asperellum (Eukaryotes > Fungi > Ascomycetes > Sordariomycetes)
Genes are placed on KEGG's reference pathway by orthology. The organism may not use every step.
Class: Metabolism > Glycan biosynthesis and metabolism

Reactions:
  Globotriaosylceramide => Lactosylceramide. H2O + Globotriaosylceramide <=> D-Galactose + Lactosylceramide (R05961, EC 3.2.1.22). Catalysed by alpha-galactosidase: TrAFT101_005097 (36608636), TrAFT101_009376 (36610476), AGL2 (36610478), TrAFT101_010353 (36611120), TrAFT101_010750 (36611215), TrAFT101_005100 (36615093), TrAFT101_007750 (36616762).
  Globoside => Globotriaosylceramide. H2O + Globoside <=> N-Acetyl-D-galactosamine + Globotriaosylceramide (R05963, EC 3.2.1.52). Catalysed by hexosaminidase: TrAFT101_003453 (36609987), TrAFT101_000378 (36610592), TrAFT101_009537 (36612200).
